# Thhalv10010019m.g targets

Organism: Eutrema salsugineum
Source: PlantRegMap
Method: promoter scan with the factor's binding motif, no further support

Genes with the motif in their promoter (417):
Thhalv10000074m.g, Thhalv10000109m.g, Thhalv10000117m.g, Thhalv10000138m.g, Thhalv10000280m.g, Thhalv10000289m.g, Thhalv10000354m.g, Thhalv10000456m.g, Thhalv10000542m.g, Thhalv10000548m.g, Thhalv10000560m.g, Thhalv10000631m.g, Thhalv10000660m.g, Thhalv10000677m.g, Thhalv10000756m.g, Thhalv10000919m.g, Thhalv10001027m.g, Thhalv10001030m.g, Thhalv10001082m.g, Thhalv10001121m.g, Thhalv10001245m.g, Thhalv10001305m.g, Thhalv10001418m.g, Thhalv10001508m.g, Thhalv10001551m.g,
Thhalv10001673m.g, Thhalv10001727m.g, Thhalv10001738m.g, Thhalv10001747m.g, Thhalv10001748m.g, Thhalv10001764m.g, Thhalv10001896m.g, Thhalv10002088m.g, Thhalv10002334m.g, Thhalv10002368m.g, Thhalv10002394m.g, Thhalv10002404m.g, Thhalv10002407m.g, Thhalv10002414m.g, Thhalv10002432m.g, Thhalv10002439m.g, Thhalv10002466m.g, Thhalv10002689m.g, Thhalv10002789m.g, Thhalv10002813m.g, Thhalv10002814m.g, Thhalv10002878m.g, Thhalv10002941m.g, Thhalv10003063m.g, Thhalv10003086m.g,
Thhalv10003092m.g, Thhalv10003136m.g, Thhalv10003150m.g, Thhalv10003204m.g, Thhalv10003255m.g, Thhalv10003286m.g, Thhalv10003349m.g, Thhalv10003515m.g, Thhalv10003587m.g, Thhalv10003661m.g, Thhalv10003686m.g, Thhalv10003801m.g, Thhalv10003854m.g, Thhalv10003877m.g, Thhalv10003879m.g, Thhalv10004075m.g, Thhalv10004235m.g, Thhalv10004238m.g, Thhalv10004408m.g, Thhalv10004606m.g, Thhalv10004618m.g, Thhalv10004628m.g, Thhalv10004675m.g, Thhalv10004725m.g, Thhalv10004738m.g,
Thhalv10004745m.g, Thhalv10005028m.g, Thhalv10005222m.g, Thhalv10005285m.g, Thhalv10005457m.g, Thhalv10005511m.g, Thhalv10005646m.g, Thhalv10005706m.g, Thhalv10005790m.g, Thhalv10005806m.g, Thhalv10005849m.g, Thhalv10005874m.g, Thhalv10005945m.g, Thhalv10006058m.g, Thhalv10006145m.g, Thhalv10006170m.g, Thhalv10006221m.g, Thhalv10006320m.g, Thhalv10006366m.g, Thhalv10006430m.g, Thhalv10006471m.g, Thhalv10006491m.g, Thhalv10006543m.g, Thhalv10006583m.g, Thhalv10006599m.g,
Thhalv10006614m.g, Thhalv10006628m.g, Thhalv10006651m.g, Thhalv10006729m.g, Thhalv10006829m.g, Thhalv10006872m.g, Thhalv10007173m.g, Thhalv10007184m.g, Thhalv10007241m.g, Thhalv10007243m.g, Thhalv10007250m.g, Thhalv10007285m.g, Thhalv10007305m.g, Thhalv10007395m.g, Thhalv10007401m.g, Thhalv10007443m.g, Thhalv10007475m.g, Thhalv10007650m.g, Thhalv10007831m.g, Thhalv10007892m.g, Thhalv10008065m.g, Thhalv10008183m.g, Thhalv10008377m.g, Thhalv10008386m.g, Thhalv10008438m.g,
Thhalv10008583m.g, Thhalv10008721m.g, Thhalv10008841m.g, Thhalv10008921m.g, Thhalv10008943m.g, Thhalv10009068m.g, Thhalv10009155m.g, Thhalv10009230m.g, Thhalv10009291m.g, Thhalv10009372m.g, Thhalv10009490m.g, Thhalv10009601m.g, Thhalv10009626m.g, Thhalv10009660m.g, Thhalv10009742m.g, Thhalv10009831m.g, Thhalv10009906m.g, Thhalv10009969m.g, Thhalv10010050m.g, Thhalv10010090m.g, Thhalv10010180m.g, Thhalv10010369m.g, Thhalv10010385m.g, Thhalv10010423m.g, Thhalv10010561m.g,
Thhalv10010578m.g, Thhalv10010656m.g, Thhalv10010700m.g, Thhalv10010735m.g, Thhalv10010883m.g, Thhalv10010950m.g, Thhalv10011043m.g, Thhalv10011141m.g, Thhalv10011182m.g, Thhalv10011210m.g, Thhalv10011267m.g, Thhalv10011275m.g, Thhalv10011302m.g, Thhalv10011319m.g, Thhalv10011371m.g, Thhalv10011398m.g, Thhalv10011452m.g, Thhalv10011530m.g, Thhalv10011574m.g, Thhalv10011636m.g, Thhalv10011768m.g, Thhalv10011835m.g, Thhalv10011969m.g, Thhalv10012159m.g, Thhalv10012233m.g,
Thhalv10012247m.g, Thhalv10012382m.g, Thhalv10012404m.g, Thhalv10012431m.g, Thhalv10012443m.g, Thhalv10012452m.g, Thhalv10012453m.g, Thhalv10012538m.g, Thhalv10012642m.g, Thhalv10012724m.g, Thhalv10012819m.g, Thhalv10012888m.g, Thhalv10013249m.g, Thhalv10013340m.g, Thhalv10013543m.g, Thhalv10013609m.g, Thhalv10013612m.g, Thhalv10013758m.g, Thhalv10013874m.g, Thhalv10013961m.g, Thhalv10013980m.g, Thhalv10013987m.g, Thhalv10014009m.g, Thhalv10014057m.g, Thhalv10014083m.g,
Thhalv10014086m.g, Thhalv10014150m.g, Thhalv10014212m.g, Thhalv10014286m.g, Thhalv10014367m.g, Thhalv10014379m.g, Thhalv10014554m.g, Thhalv10014556m.g, Thhalv10014672m.g, Thhalv10014779m.g, Thhalv10014795m.g, Thhalv10014797m.g, Thhalv10014849m.g, Thhalv10014972m.g, Thhalv10015061m.g, Thhalv10015070m.g, Thhalv10015100m.g, Thhalv10015106m.g, Thhalv10015118m.g, Thhalv10015183m.g, Thhalv10015277m.g, Thhalv10015425m.g, Thhalv10015441m.g, Thhalv10015504m.g, Thhalv10015557m.g,
Thhalv10015601m.g, Thhalv10015712m.g, Thhalv10015850m.g, Thhalv10015894m.g, Thhalv10015901m.g, Thhalv10015908m.g, Thhalv10016035m.g, Thhalv10016354m.g, Thhalv10016525m.g, Thhalv10016595m.g, Thhalv10016600m.g, Thhalv10016619m.g, Thhalv10016650m.g, Thhalv10016743m.g, Thhalv10016803m.g, Thhalv10016811m.g, Thhalv10016816m.g, Thhalv10016954m.g, Thhalv10017000m.g, Thhalv10017080m.g, Thhalv10017166m.g, Thhalv10017223m.g, Thhalv10017295m.g, Thhalv10017309m.g, Thhalv10017357m.g,
Thhalv10017477m.g, Thhalv10017568m.g, Thhalv10017666m.g, Thhalv10017740m.g, Thhalv10017820m.g, Thhalv10017821m.g, Thhalv10017855m.g, Thhalv10017870m.g, Thhalv10017901m.g, Thhalv10017969m.g, Thhalv10018043m.g, Thhalv10018126m.g, Thhalv10018138m.g, Thhalv10018217m.g, Thhalv10018306m.g, Thhalv10018320m.g, Thhalv10018505m.g, Thhalv10018509m.g, Thhalv10018579m.g, Thhalv10018655m.g, Thhalv10018751m.g, Thhalv10018775m.g, Thhalv10018793m.g, Thhalv10018871m.g, Thhalv10018984m.g,
Thhalv10018996m.g, Thhalv10019116m.g, Thhalv10019214m.g, Thhalv10019219m.g, Thhalv10019346m.g, Thhalv10019461m.g, Thhalv10019546m.g, Thhalv10019588m.g, Thhalv10019609m.g, Thhalv10019621m.g, Thhalv10019636m.g, Thhalv10019637m.g, Thhalv10019734m.g, Thhalv10019850m.g, Thhalv10019863m.g, Thhalv10019925m.g, Thhalv10019928m.g, Thhalv10020027m.g, Thhalv10020219m.g, Thhalv10020302m.g, Thhalv10020327m.g, Thhalv10020361m.g, Thhalv10020707m.g, Thhalv10021028m.g, Thhalv10021041m.g,
Thhalv10021074m.g, Thhalv10021091m.g, Thhalv10021122m.g, Thhalv10021264m.g, Thhalv10021319m.g, Thhalv10021377m.g, Thhalv10021655m.g, Thhalv10021666m.g, Thhalv10021706m.g, Thhalv10021793m.g, Thhalv10021819m.g, Thhalv10021865m.g, Thhalv10021949m.g, Thhalv10022136m.g, Thhalv10022147m.g, Thhalv10022285m.g, Thhalv10022295m.g, Thhalv10022315m.g, Thhalv10022319m.g, Thhalv10022344m.g, Thhalv10022386m.g, Thhalv10022419m.g, Thhalv10022446m.g, Thhalv10022510m.g, Thhalv10022717m.g,
Thhalv10022776m.g, Thhalv10022913m.g, Thhalv10022943m.g, Thhalv10023002m.g, Thhalv10023024m.g, Thhalv10023065m.g, Thhalv10023110m.g, Thhalv10023201m.g, Thhalv10023218m.g, Thhalv10023222m.g, Thhalv10023296m.g, Thhalv10023333m.g, Thhalv10023349m.g, Thhalv10023461m.g, Thhalv10023486m.g, Thhalv10023503m.g, Thhalv10023662m.g, Thhalv10023864m.g, Thhalv10023937m.g, Thhalv10023981m.g, Thhalv10023989m.g, Thhalv10024006m.g, Thhalv10024101m.g, Thhalv10024116m.g, Thhalv10024148m.g,
Thhalv10024149m.g, Thhalv10024227m.g, Thhalv10024231m.g, Thhalv10024565m.g, Thhalv10024569m.g, Thhalv10024576m.g, Thhalv10024600m.g, Thhalv10024605m.g, Thhalv10024612m.g, Thhalv10024630m.g, Thhalv10024850m.g, Thhalv10024936m.g, Thhalv10024989m.g, Thhalv10024995m.g, Thhalv10025051m.g, Thhalv10025240m.g, Thhalv10025366m.g, Thhalv10025407m.g, Thhalv10025420m.g, Thhalv10025590m.g, Thhalv10025643m.g, Thhalv10025645m.g, Thhalv10026003m.g, Thhalv10026230m.g, Thhalv10026387m.g,
Thhalv10026497m.g, Thhalv10026498m.g, Thhalv10026506m.g, Thhalv10026524m.g, Thhalv10026576m.g, Thhalv10026628m.g, Thhalv10026818m.g, Thhalv10026827m.g, Thhalv10026880m.g, Thhalv10027191m.g, Thhalv10027228m.g, Thhalv10027239m.g, Thhalv10027248m.g, Thhalv10027288m.g, Thhalv10027305m.g, Thhalv10027378m.g, Thhalv10027462m.g, Thhalv10027532m.g, Thhalv10027594m.g, Thhalv10027608m.g, Thhalv10027685m.g, Thhalv10027901m.g, Thhalv10027937m.g, Thhalv10027988m.g, Thhalv10028056m.g,
Thhalv10028146m.g, Thhalv10028157m.g, Thhalv10028302m.g, Thhalv10028349m.g, Thhalv10028469m.g, Thhalv10028549m.g, Thhalv10028634m.g, Thhalv10028734m.g, Thhalv10028918m.g, Thhalv10028967m.g, Thhalv10029242m.g, Thhalv10029354m.g, Thhalv10029373m.g, Thhalv10029417m.g, Thhalv10029461m.g, Thhalv10029471m.g, Thhalv10029517m.g
